# Arginine and proline metabolism - Aerococcus viridans
KEGG pathway avs00330
Organism: Aerococcus viridans (Prokaryotes > Bacteria > Bacilli > Aerococcus)
The steps and any description are KEGG's general ones. This genome's genes are matched to them by orthology.
Class: Metabolism > Amino acid metabolism

[Proline biosynthesis, glutamate => proline (module M00015, complete in this genome)]
1. L-Glutamate => L-Glutamyl 5-phosphate. ATP + L-Glutamate <=> ADP + L-Glutamyl 5-phosphate (R00239, EC 2.7.2.11). Catalysed by glutamate 5-kinase: AWM76_07975.
2. L-Glutamyl 5-phosphate => L-Glutamate 5-semialdehyde. L-Glutamate 5-semialdehyde + Orthophosphate + NADP+ <=> L-Glutamyl 5-phosphate + NADPH + H+ (R03313, EC 1.2.1.41). Catalysed by glutamate-5-semialdehyde dehydrogenase: proA (AWM76_07980).
3. L-Glutamate 5-semialdehyde <=> (S)-1-Pyrroline-5-carboxylate. L-Glutamate 5-semialdehyde <=> (S)-1-Pyrroline-5-carboxylate + H2O (R03314). Non-enzymatic.
4. (S)-1-Pyrroline-5-carboxylate <=> L-Proline. L-Proline + NADP+ <=> (S)-1-Pyrroline-5-carboxylate + NADPH + H+ (R01251, EC 1.5.1.2). Catalysed by pyrroline-5-carboxylate reductase: AWM76_02705.

[Further reactions]
- N4-Acetylaminobutanal => 4-Acetamidobutanoate. N4-Acetylaminobutanal + NAD+ + H2O <=> 4-Acetamidobutanoate + NADH + H+ (R05050, EC 1.2.1.3). Catalysed by aldehyde dehydrogenase (NAD+): AWM76_06885.
- (S)-1-Pyrroline-5-carboxylate <=> L-Proline. L-Proline + NAD+ <=> (S)-1-Pyrroline-5-carboxylate + NADH + H+ (R01248, EC 1.5.1.2). Catalysed by pyrroline-5-carboxylate reductase: AWM76_02705.
- 4-Guanidinobutanamide => 4-Guanidinobutanoate. 4-Guanidinobutanamide + H2O <=> 4-Guanidinobutanoate + Ammonia (R03180, EC 3.5.1.4). Catalysed by amidase: AWM76_09495.
- 4-Aminobutyraldehyde => 4-Aminobutanoate. 4-Aminobutyraldehyde + NADP+ + H2O <=> 4-Aminobutanoate + NADPH + H+ (R01986, EC 1.2.1.3). Catalysed by aldehyde dehydrogenase (NAD+): AWM76_06885.
- 4-Aminobutyraldehyde => 4-Aminobutanoate. 4-Aminobutyraldehyde + NAD+ + H2O <=> 4-Aminobutanoate + NADH + H+ (R02549, EC 1.2.1.3). Catalysed by aldehyde dehydrogenase (NAD+): AWM76_06885.
- L-1-Pyrroline-3-hydroxy-5-carboxylate => Hydroxyproline. Hydroxyproline + NAD+ <=> L-1-Pyrroline-3-hydroxy-5-carboxylate + NADH + H+ (R03291, EC 1.5.1.2). Catalysed by pyrroline-5-carboxylate reductase: AWM76_02705.
- L-1-Pyrroline-3-hydroxy-5-carboxylate => Hydroxyproline. Hydroxyproline + NADP+ <=> L-1-Pyrroline-3-hydroxy-5-carboxylate + NADPH + H+ (R03293, EC 1.5.1.2). Catalysed by pyrroline-5-carboxylate reductase: AWM76_02705.

[Modules complete in this genome]
- Proline biosynthesis, glutamate => proline (M00015)
